Path2Models BMID000000141305: Fructose and mannose metabolism
Organism: Laccaria bicolor (strain S238N-H82 / ATCC MYA-4686)
16 reactions and 15 genes.
The model assigns no subsystems; reactions are grouped by the KEGG pathway of their KEGG reaction, so a group may be only a fragment of its pathway. Arrows are two-way because the pipeline did not curate directions.

reaction | equation | compartment | EC | gene rule | PMID
MNXR2184_i: D-fructose-1,6-bisphosphate D-glyceraldehyde-3-phosphate-lyase (glycerone-phosphate-forming) | D-fructofuranose 1,6-bisphosphate(4-) ⇌ D-glyceraldehyde 3-phosphate + glycerone phosphate | intracellular | 4.1.2.13 | LACBIDRAFT_291195 or LACBIDRAFT_303855 | -
MNXR5115_i: D-glyceraldehyde-3-phosphate aldose-ketose-isomerase | glycerone phosphate ⇌ D-glyceraldehyde 3-phosphate | intracellular | 5.3.1.1 | LACBIDRAFT_184184 | -
MNXR2185_i: D-Fructose 1-phosphate D-glyceraldehyde-3-phosphate-lyase | D-glyceraldehyde + glycerone phosphate ⇌ D-fructofuranose 1-phosphate(2-) | intracellular | 4.1.2.13 | LACBIDRAFT_291195 or LACBIDRAFT_303855 | -
MNXR39694_i: ATP:D-fructose-6-phosphate 1-phosphotransferase | H(+) + D-fructofuranose 1,6-bisphosphate(4-) + ADP ⇌ ATP + beta-D-fructofuranose 6-phosphate(2-) | intracellular | 2.7.1.11 | LACBIDRAFT_297266 or LACBIDRAFT_191037 | -
MNXR39683_i: D-Fructose-1,6-bisphosphate 1-phosphohydrolase | H2O + D-fructofuranose 1,6-bisphosphate(4-) ⇌ beta-D-fructofuranose 6-phosphate(2-) + phosphate | intracellular | 3.1.3.11 | LACBIDRAFT_191037 or LACBIDRAFT_297266 | -
MNXR35952_i: ATP:D-fructose 6-phosphotransferase | H(+) + ADP + beta-D-fructofuranose 6-phosphate(2-) ⇌ beta-D-fructofuranose + ATP | intracellular | 2.7.1.1, 2.7.1.4 | LACBIDRAFT_184098 or LACBIDRAFT_312018 | -
MNXR55906_i: D-Glucitol:NAD+ 2-oxidoreductase | H(+) + NADH(2-) + beta-D-fructofuranose ⇌ D-glucitol + NAD(+) | intracellular | 1.1.1.12, 1.1.1.14, 1.1.1.15, 1.1.1.9 | LACBIDRAFT_174052 | -
MNXR35756_i: beta-D-fructose-2,6-bisphosphate 2-phosphohydrolase | H2O + beta-D-fructofuranose 2,6-bisphosphate(4-) ⇌ beta-D-fructofuranose 6-phosphate(2-) + phosphate | intracellular | 3.1.3.25, 3.1.3.46 | LACBIDRAFT_235554 or LACBIDRAFT_254988 | -
MNXR35641_i: D-mannose-6-phosphate aldose-ketose-isomerase | beta-D-fructofuranose 6-phosphate(2-) ⇌ D-mannopyranose 6-phosphate(2-) | intracellular | 5.3.1.8 | LACBIDRAFT_256137 | -
MNXR2949_i: ATP:D-mannose 6-phosphotransferase | H(+) + D-mannopyranose 6-phosphate(2-) + ADP ⇌ D-mannopyranose + ATP | intracellular | 2.7.1.1, 2.7.1.7 | LACBIDRAFT_184098 or LACBIDRAFT_312018 | -
MNXR15097_i: Protein-N(pai)-phosphohistidine:sugar N(pai)-phosphotransferase | 2 H(+) + D-mannopyranose 6-phosphate(2-) + Protein histidine ⇌ D-mannopyranose + Protein N(pi)-phospho-L-histidine | intracellular | 2.7.1.69 | LACBIDRAFT_184098 or LACBIDRAFT_312018 | -
MNXR4351_i: D-mannose 6-phosphate 1,6-phosphomutase | alpha-D-mannose 1-phosphate(2-) ⇌ D-mannopyranose 6-phosphate(2-) | intracellular | 5.4.2.8 | ALG4 | -
MNXR2597_i: GDP-L-fucose:NADP+ 4-oxidoreductase (3,5-epimerizing) | H(+) + GDP-4-dehydro-6-deoxy-alpha-D-mannose(2-) + NADPH ⇌ GDP-beta-L-fucose(2-) + NADP(+) | intracellular | 1.1.1.271 | LACBIDRAFT_317289 | -
MNXR2783_i: GDP-mannose 4,6-hydro-lyase (GDP-4-dehydro-6-deoxy-D-mannose-forming) | H2O + GDP-4-dehydro-6-deoxy-alpha-D-mannose(2-) ⇌ GDP-alpha-D-mannose | intracellular | 4.2.1.47 | LACBIDRAFT_183999 | -
MNXR3412_i: GTP:alpha-D-mannose-1-phosphate guanylyltransferase | H(+) + GTP + alpha-D-mannose 1-phosphate(2-) ⇌ diphosphate(3-) + GDP-alpha-D-mannose | intracellular | 2.7.7.13 | LACBIDRAFT_245914 | -
MNXR55693_i: GDP:D-mannose-1-phosphate guanylyltransferase | H(+) + GDP-alpha-D-mannose + phosphate ⇌ H(+) + GDP(2-) + alpha-D-mannose 1-phosphate(2-) | intracellular | 2.7.7.22 | LACBIDRAFT_245914 | -